Pathway: Glycine, serine and threonine metabolism - Auritidibacter ignavus
KEGG pathway aig00260
Organism: Auritidibacter ignavus (Prokaryotes > Bacteria > Actinomycetota > Auritidibacter)
The steps and any description are KEGG's general ones. This genome's genes are matched to them by orthology.
Only part of this genome's gene assignments is listed here.
Class: Metabolism > Amino acid metabolism

Serine is derived from 3-phospho-D-glycerate, an intermediate of glycolysis, and glycine is derived from serine. Threonine is an essential amino acid, which animals cannot synthesize. In bacteria and plants, threonine is derived from aspartate.

## Threonine biosynthesis, aspartate => homoserine => threonine (module M00018, complete in this genome)
1. L-Aspartate => 4-Phospho-L-aspartate. ATP + L-Aspartate <=> ADP + 4-Phospho-L-aspartate (R00480, EC 2.7.2.4). Catalysed by aspartate kinase: QDX25_07690.
2. 4-Phospho-L-aspartate => L-Aspartate 4-semialdehyde. L-Aspartate 4-semialdehyde + Orthophosphate + NADP+ <=> 4-Phospho-L-aspartate + NADPH + H+ (R02291, EC 1.2.1.11). Catalysed by aspartate-semialdehyde dehydrogenase: asd (QDX25_12130).
3. L-Aspartate 4-semialdehyde <=> L-Homoserine. L-Homoserine + NAD+ <=> L-Aspartate 4-semialdehyde + NADH + H+ (R01773, EC 1.1.1.3). Catalysed by homoserine dehydrogenase: QDX25_00940. Alternatively: L-Homoserine + NADP+ <=> L-Aspartate 4-semialdehyde + NADPH + H+ (R01775, EC 1.1.1.3). Catalysed by homoserine dehydrogenase: QDX25_00940.
4. L-Homoserine => O-Phospho-L-homoserine. ATP + L-Homoserine <=> ADP + O-Phospho-L-homoserine (R01771, EC 2.7.1.39). Catalysed by homoserine kinase: thrB (QDX25_00945).
5. O-Phospho-L-homoserine => L-Threonine. O-Phospho-L-homoserine + H2O <=> L-Threonine + Orthophosphate (R01466, EC 4.2.3.1). Catalysed by threonine synthase: thrC (QDX25_07970).

## Ectoine biosynthesis, aspartate => ectoine (module M00033, complete in this genome)
1. L-Aspartate => 4-Phospho-L-aspartate. Reaction R00480 (QDX25_07690), as in step 1 of module M00018.
2. 4-Phospho-L-aspartate => L-Aspartate 4-semialdehyde. Reaction R02291 (asd), as in step 2 of module M00018.
3. L-Aspartate 4-semialdehyde => L-2,4-Diaminobutanoate. L-Glutamate + L-Aspartate 4-semialdehyde <=> 2-Oxoglutarate + L-2,4-Diaminobutanoate (R06977, EC 2.6.1.76). Catalysed by diaminobutyrate-2-oxoglutarate transaminase: ectB (QDX25_11065).
4. L-2,4-Diaminobutanoate => N(gamma)-Acetyldiaminobutyrate. L-2,4-Diaminobutanoate + Acetyl-CoA <=> N(gamma)-Acetyldiaminobutyrate + CoA (R06978, EC 2.3.1.178). Catalysed by L-2,4-diaminobutyric acid acetyltransferase: ectA (QDX25_11060).
5. N(gamma)-Acetyldiaminobutyrate => Ectoine. N(gamma)-Acetyldiaminobutyrate <=> H2O + Ectoine (R06979, EC 4.2.1.108). Catalysed by L-ectoine synthase: QDX25_04710, QDX25_09300, QDX25_11070.

## Betaine biosynthesis, choline => betaine (module M00555, complete in this genome)
1. Choline => Betaine aldehyde. Choline + Oxygen <=> Betaine aldehyde + Hydrogen peroxide (R01022, EC 1.1.3.17). Catalysed by choline oxidase: QDX25_00115.
2. Betaine aldehyde => Betaine. Betaine aldehyde + NAD+ + H2O <=> Betaine + NADH + 2 H+ (R02565, EC 1.2.1.8). Catalysed by betaine-aldehyde dehydrogenase: QDX25_00120. Alternatively: Betaine aldehyde + NADP+ + H2O <=> Betaine + NADPH + 2 H+ (R02566, EC 1.2.1.8). Catalysed by betaine-aldehyde dehydrogenase: QDX25_00120. Alternatively: Betaine aldehyde + Oxygen + H2O <=> Betaine + Hydrogen peroxide (R08211, EC 1.1.3.17). Catalysed by choline oxidase: QDX25_00115.

## Serine biosynthesis, glycerate-3P => serine (module M00020, complete in this genome)
1. 3-Phospho-D-glycerate <=> 3-Phosphonooxypyruvate. 3-Phospho-D-glycerate + NAD+ <=> 3-Phosphonooxypyruvate + NADH + H+ (R01513, EC 1.1.1.95). Catalysed by D-3-phosphoglycerate dehydrogenase / 2-oxoglutarate reductase: serA (QDX25_01255).
2. 3-Phosphonooxypyruvate <=> O-Phospho-L-serine. O-Phospho-L-serine + 2-Oxoglutarate <=> 3-Phosphonooxypyruvate + L-Glutamate (R04173, EC 2.6.1.52). Catalysed by phosphoserine aminotransferase: serC (QDX25_06800).
3. O-Phospho-L-serine => L-Serine. O-Phospho-L-serine + H2O <=> L-Serine + Orthophosphate (R00582, EC 3.1.3.3). Catalysed by phosphoserine phosphatase: serB (QDX25_02745).

## Glycine cleavage system (module M00621, complete in this genome)
1. Glycine + Lipoylprotein <=> [Protein]-S8-aminomethyldihydrolipoyllysine + CO2 (R03425, EC 1.4.4.2). Catalysed by glycine cleavage system P protein (glycine dehydrogenase): gcvP (QDX25_12565).
2. [Protein]-S8-aminomethyldihydrolipoyllysine + Tetrahydrofolate <=> Dihydrolipoylprotein + 5,10-Methylenetetrahydrofolate + Ammonia (R04125, EC 2.1.2.10). Catalysed by glycine cleavage system T protein (aminomethyltransferase): gcvT (QDX25_12570).
3. Dihydrolipoylprotein => Lipoylprotein. Dihydrolipoylprotein + NAD+ <=> Lipoylprotein + NADH + H+ (R03815, EC 1.8.1.4). Catalysed by dihydrolipoyl dehydrogenase: lpdA (QDX25_03990).
4. From the substrate of step 2: Glycine + Tetrahydrofolate => Ammonia + 5,10-Methylenetetrahydrofolate. Glycine + Tetrahydrofolate + NAD+ <=> 5,10-Methylenetetrahydrofolate + Ammonia + CO2 + NADH + H+ (R01221, EC 1.4.1.27). Catalysed by glycine cleavage system P protein (glycine dehydrogenase): gcvP; dihydrolipoyl dehydrogenase: lpdA; glycine cleavage system T protein (aminomethyltransferase): gcvT; glycine cleavage system H protein: gcvH (QDX25_12575).

## Further reactions
  Glycine <=> L-Serine. 5,10-Methylenetetrahydrofolate + Glycine + H2O <=> Tetrahydrofolate + L-Serine (R00945, EC 2.1.2.1). Catalysed by glycine hydroxymethyltransferase: glyA (QDX25_06590).
  L-Serine => Pyruvate. L-Serine <=> Pyruvate + Ammonia (R00220, EC 4.3.1.17, 4.3.1.19). Catalysed by L-serine dehydratase: QDX25_12100; threonine dehydratase: ilvA (QDX25_06235).
  L-Serine + L-Homocysteine => L-Cystathionine. L-Serine + L-Homocysteine <=> L-Cystathionine + H2O (R01290, EC 4.2.1.22). Catalysed by cystathionine beta-synthase: QDX25_12035.
  L-2,4-Diaminobutanoate => 1,3-Diaminopropane. L-2,4-Diaminobutanoate <=> 1,3-Diaminopropane + CO2 (R07650, EC 4.1.1.86). Catalysed by L-2,4-diaminobutyrate decarboxylase: QDX25_10780.
  Ectoine => 5-Hydroxyectoine. Ectoine + 2-Oxoglutarate + Oxygen <=> 5-Hydroxyectoine + Succinate + CO2 (R08050, EC 1.14.11.55). Catalysed by ectoine hydroxylase: thpD (QDX25_09910).
  L-Threonine <=> Glycine. L-Threonine <=> Glycine + Acetaldehyde (R00751, EC 4.1.2.48). Catalysed by threonine aldolase: QDX25_12060.
  Glycine <=> L-Allothreonine. L-Allothreonine <=> Glycine + Acetaldehyde (R06171, EC 4.1.2.48). Catalysed by threonine aldolase: QDX25_12060.
  L-Threonine => 2-Oxobutanoate. L-Threonine <=> 2-Oxobutanoate + Ammonia (R00996, EC 4.3.1.19). Catalysed by threonine dehydratase: ilvA.
  L-Serine => L-Cysteine. L-Serine + Hydrogen sulfide <=> L-Cysteine + H2O (R00891, EC 4.2.1.22). Catalysed by cystathionine beta-synthase: QDX25_12035.
  L-Serine => L-Tryptophan. L-Serine + Indoleglycerol phosphate <=> L-Tryptophan + D-Glyceraldehyde 3-phosphate + H2O (R02722, EC 4.2.1.20). Catalysed by tryptophan synthase alpha chain: trpA (QDX25_02445); tryptophan synthase beta chain: trpB (QDX25_02440).
  D-Glycerate => 2-Phospho-D-glycerate. D-Glycerate + ATP <=> 2-Phospho-D-glycerate + ADP (R08572, EC 2.7.1.165). Catalysed by glycerate 2-kinase: QDX25_11565.
  2-Phospho-D-glycerate <=> 3-Phospho-D-glycerate (R01518, EC 5.4.2.11). Catalysed by 2,3-bisphosphoglycerate-dependent phosphoglycerate mutase: QDX25_07035.

## Modules complete in this genome
  Serine biosynthesis, glycerate-3P => serine (M00020)
  Ectoine biosynthesis, aspartate => ectoine (M00033)
  Threonine biosynthesis, aspartate => homoserine => threonine (M00018)
  Betaine biosynthesis, choline => betaine (M00555)
  Glycine cleavage system (M00621)
